Pathway: Nicotinate and nicotinamide metabolism - Pseudovibrio brasiliensis
KEGG pathway pbri00760
Organism: Pseudovibrio brasiliensis (Prokaryotes > Bacteria > Alphaproteobacteria > Pseudovibrio)
Derived from the reference map by orthology, which does not show that the pathway is active here.
Only part of this genome's gene assignments is listed here.
Class: Metabolism > Metabolism of cofactors and vitamins

Reactions:
- Deamino-NAD+ => Nicotinate D-ribonucleotide. Deamino-NAD+ + H2O <=> AMP + Nicotinate D-ribonucleotide (R03004, EC 3.6.1.9). Catalysed by nucleoside triphosphate diphosphatase: mazG (KGB56_11280).
- NAD+ => Nicotinamide D-ribonucleotide. NAD+ + H2O <=> AMP + Nicotinamide D-ribonucleotide (R00103, EC 3.6.1.9). Catalysed by nucleoside triphosphate diphosphatase: mazG.
